Organism: Magnolia biondii
Source: MapMan bin assignment (PLAZA 5.0)

Galacturonosyltransferase (8):
MBI19_g15846_MAGBIO, MBI19_g14289_MAGBIO, MBI16_g13151_MAGBIO, MBI17_g18115_MAGBIO, MBI13_g38679_MAGBIO, MBI04_g23893_MAGBIO, MBI16_g10989_MAGBIO, MBI18_g05901_MAGBIO

Glucuronosyltransferase activities (6):
MBI02_g02988_MAGBIO MBI03_g11316_MAGBIO MBI06_g18869_MAGBIO MBI17_g12507_MAGBIO MBI17_g39086_MAGBIO MBI18_g24934_MAGBIO

Xylosyltransferase activities (6):
MBI01_g38805_MAGBIO, MBI05_g31761_MAGBIO, MBI07_g35981_MAGBIO, MBI07_g48059_MAGBIO, MBI11_g34557_MAGBIO, MBI16_g20891_MAGBIO

MapMan bin: Cell wall organisation > hemicellulose > xylan > biosynthesis
Identifier: 21.2.2.1
Parent bin: Cell wall organisation > hemicellulose > xylan
Child terms with annotated genes: Cell wall organisation > hemicellulose > xylan > biosynthesis > galacturonosyltransferase (8); Cell wall organisation > hemicellulose > xylan > biosynthesis > glucuronosyltransferase activities (6); Cell wall organisation > hemicellulose > xylan > biosynthesis > xylosyltransferase activities (6)
